Organism: Punica granatum
Source: MapMan bin assignment (PLAZA 5.0)

Ribosome biogenesis (304):
PGR003G0007 PGR003G0015 PGR004G0080 PGR004G0114 PGR004G0117 PGR004G0176 PGR004G0185 PGR004G0251 PGR004G0283 PGR004G0336 PGR004G0342 PGR004G0541 PGR004G0566 PGR004G0606 PGR004G0793 PGR004G0875 PGR004G0992 PGR004G1124 PGR004G1298 PGR004G1465 PGR004G1532 PGR004G1686 PGR004G1719 PGR004G1720 PGR004G1748
PGR004G1892 PGR004G1901 PGR004G2105 PGR004G2129 PGR004G2143 PGR004G2382 PGR004G2392 PGR004G2393 PGR004G2424 PGR004G2605 PGR031G0373 PGR031G0453 PGR031G0580 PGR031G0594 PGR031G0633 PGR031G0634 PGR031G0721 PGR031G0951 PGR031G1005 PGR031G1047 PGR031G1239 PGR031G1273 PGR031G1287 PGR031G1323 PGR031G1362
PGR031G1428 PGR031G1688 PGR031G1786 PGR031G1843 PGR031G1938 PGR031G2027 PGR031G2058 PGR031G2214 PGR031G2222 PGR031G2564 PGR031G2565 PGR031G2627 PGR031G2701 PGR031G2712 PGR031G2800 PGR031G3303 PGR031G3608 PGR031G3648 PGR031G3726 PGR031G3760 PGR031G3896 PGR042G0045 PGR042G0151 PGR042G0196 PGR042G0229
PGR042G0348 PGR042G0410 PGR042G0464 PGR042G0619 PGR042G0622 PGR042G0704 PGR042G0941 PGR042G1016 PGR042G1314 PGR042G1325 PGR042G1328 PGR042G1434 PGR042G1504 PGR042G1690 PGR042G1818 PGR042G1937 PGR042G1992 PGR042G2455 PGR042G2640 PGR042G2666 PGR042G2693 PGR042G2809 PGR042G2871 PGR042G2896 PGR042G2966
PGR042G3101 PGR042G3296 PGR042G3313 PGR042G3440 PGR042G3446 PGR044G0126 PGR044G0152 PGR044G0267 PGR044G0278 PGR044G0331 PGR044G0361 PGR044G0407 PGR044G0415 PGR044G0523 PGR044G0610 PGR044G0611 PGR044G0614 PGR044G0636 PGR044G0663 PGR044G0739 PGR044G0775 PGR044G0780 PGR044G0873 PGR044G0958 PGR044G0963
PGR044G1068 PGR044G1197 PGR044G1203 PGR044G1333 PGR044G1338 PGR044G1528 PGR044G1552 PGR044G1579 PGR044G1642 PGR044G1853 PGR044G2092 PGR044G2123 PGR044G2142 PGR044G2148 PGR044G2213 PGR044G2225 PGR044G2383 PGR044G2409 PGR044G2506 PGR044G2573 PGR044G2609 PGR044G2618 PGR044G2628 PGR044G2668 PGR044G2704
PGR044G2749 PGR083G0026 PGR083G0356 PGR083G0447 PGR083G0642 PGR083G0712 PGR083G1029 PGR083G1154 PGR083G1216 PGR083G1504 PGR083G1546 PGR083G1616 PGR083G1781 PGR083G1795 PGR083G1954 PGR083G1977 PGR083G2049 PGR083G2085 PGR083G2248 PGR083G2253 PGR083G2464 PGR083G2481 PGR083G2688 PGR083G2770 PGR086G0001
PGR088G0006 PGR102G0184 PGR102G0362 PGR102G0421 PGR102G0507 PGR102G0554 PGR102G0651 PGR102G0724 PGR102G0740 PGR102G0763 PGR102G1068 PGR102G1151 PGR102G1326 PGR102G1384 PGR102G1417 PGR102G1637 PGR102G1823 PGR102G1854 PGR102G1967 PGR102G2004 PGR102G2087 PGR102G2272 PGR102G2299 PGR102G2314 PGR102G2363
PGR102G2650 PGR102G2829 PGR102G2847 PGR102G2854 PGR102G2880 PGR102G2909 PGR102G2928 PGR102G3180 PGR102G3243 PGR109G0001 PGR109G0003 PGR109G0004 PGR119G0035 PGR119G0258 PGR119G0290 PGR119G0410 PGR119G0499 PGR119G0699 PGR119G0799 PGR119G0897 PGR119G0917 PGR119G0967 PGR119G1063 PGR119G1105 PGR119G1143
PGR119G1195 PGR119G1287 PGR119G1511 PGR119G1520 PGR119G1622 PGR119G1634 PGR119G1664 PGR119G1688 PGR119G1746 PGR119G1947 PGR119G1970 PGR119G2169 PGR119G2209 PGR119G2280 PGR119G2360 PGR119G2391 PGR119G2406 PGR120G0013 PGR142G0236 PGR142G0271 PGR142G0292 PGR142G0317 PGR142G0560 PGR142G0603 PGR142G0715
PGR142G0804 PGR142G1205 PGR142G1442 PGR142G1485 PGR142G1491 PGR142G1734 PGR142G1738 PGR142G1949 PGR142G2038 PGR142G2083 PGR142G2096 PGR142G2281 PGR142G2329 PGR142G2435 PGR142G2553 PGR142G2578 PGR142G2595 PGR142G2646 PGR142G2672 PGR142G2728 PGR142G2751 PGR142G2793 PGR142G2834 PGR142G2863 PGR142G2934
PGR142G2949 PGR142G3009 PGR142G3112 PGR142G3242 PGR142G3260 PGR142G3282 PGR142G3371 PGR142G3468 PGR142G3546 PGR142G3577 PGR142G3590 PGR142G3603 PGR142G3762 PGR142G3787 PGR142G3793 PGR142G3823 PGR142G3975 PGR142G4028 PGR142G4032 PGR142G4043 PGR142G4046 PGR142G4067 PGR142G4097 PGR142G4195 PGR142G4251
PGR142G4273 PGR142G4312 PGR142G4334 PGR142G4346

Aminoacyl-tRNA synthetase activities (54):
PGR142G2259, PGR031G3009, PGR044G2367, PGR042G0883, PGR044G0579, PGR031G2005, PGR044G1757, PGR087G0003, PGR031G3093, PGR031G2140, PGR142G2637, PGR044G0809, PGR031G1172, PGR042G1774, PGR083G1253, PGR102G2051, PGR042G1411, PGR042G2674, PGR142G2819, PGR044G0930, PGR119G2172, PGR142G4368, PGR119G2138, PGR044G0467, PGR142G0097,
PGR042G3506, PGR004G0528, PGR083G1739, PGR102G1456, PGR031G3606, PGR119G0904, PGR004G0453, PGR102G2619, PGR042G0613, PGR031G2902, PGR119G2030, PGR087G0001, PGR102G0228, PGR031G2768, PGR042G0190, PGR004G0386, PGR031G0644, PGR031G1433, PGR142G3315, PGR102G2790, PGR044G0481, PGR102G0253, PGR031G1870, PGR142G1779, PGR044G1761,
PGR142G3322, PGR044G0366, PGR119G1638, PGR142G4255

MRNA quality control (27):
PGR004G0015, PGR004G1876, PGR004G2111, PGR004G2481, PGR031G1001, PGR031G1019, PGR042G0017, PGR042G0653, PGR042G1149, PGR042G1265, PGR042G1417, PGR044G0314, PGR044G0555, PGR044G1629, PGR083G2432, PGR102G1026, PGR102G1309, PGR102G2168, PGR102G3331, PGR119G0697, PGR119G1108, PGR119G1224, PGR119G1776, PGR142G1840, PGR142G2493,
PGR142G2954, PGR142G3475

Translation initiation (57):
PGR004G0056, PGR004G0092, PGR004G0442, PGR004G1201, PGR004G1585, PGR004G1741, PGR004G2196, PGR004G2306, PGR004G2724, PGR031G0954, PGR031G1647, PGR031G1833, PGR031G1858, PGR031G2016, PGR031G2727, PGR031G2892, PGR042G0006, PGR042G0252, PGR042G0727, PGR042G0844, PGR042G1487, PGR042G1844, PGR042G2236, PGR042G2561, PGR042G3030,
PGR042G3327, PGR042G3340, PGR044G0899, PGR044G1387, PGR044G1586, PGR044G1797, PGR044G1890, PGR044G1916, PGR044G2335, PGR044G2637, PGR083G0159, PGR083G0732, PGR083G1375, PGR083G2054, PGR102G0694, PGR102G1200, PGR102G1412, PGR102G1765, PGR102G1816, PGR102G2370, PGR119G1052, PGR119G1277, PGR119G1839, PGR119G1892, PGR122G0003,
PGR142G0246, PGR142G0697, PGR142G0786, PGR142G0872, PGR142G2903, PGR142G3194, PGR142G3882

Translation elongation (29):
PGR031G0822, PGR083G0855, PGR044G0524, PGR142G2139, PGR142G2494, PGR004G1510, PGR083G2150, PGR102G2771, PGR083G1082, PGR142G0621, PGR119G1841, PGR044G0635, PGR031G3229, PGR142G0935, PGR119G1342, PGR142G2315, PGR044G0761, PGR044G0520, PGR016G0007, PGR044G0619, PGR044G1091, PGR142G1847, PGR142G3227, PGR092G0002, PGR142G1036,
PGR031G0094, PGR042G0678, PGR142G1883, PGR142G3658

Translation termination (1):
PGR042G3035

Organelle machinery (160):
PGR142G2866, PGR111G0041, PGR073G0001, PGR031G0567, PGR031G0045, PGR102G2925, PGR119G2053, PGR083G1866, PGR102G1525, PGR111G0089, PGR142G4340, PGR031G1774, PGR142G2189, PGR044G1665, PGR142G0749, PGR031G0783, PGR083G1235, PGR004G0539, PGR083G2585, PGR102G3343, PGR031G0914, PGR142G0123, PGR031G1984, PGR004G0595, PGR111G0020,
PGR042G2570, PGR142G0587, PGR102G0289, PGR042G1849, PGR142G3851, PGR073G0005, PGR042G0493, PGR111G0044, PGR102G2059, PGR102G1430, PGR004G2031, PGR142G2008, PGR031G0820, PGR119G1056, PGR044G0952, PGR004G0801, PGR031G1734, PGR087G0002, PGR031G1371, PGR102G1283, PGR004G2778, PGR042G0243, PGR111G0101, PGR042G2139, PGR111G0065,
PGR042G0341, PGR119G1388, PGR142G4456, PGR087G0004, PGR042G0665, PGR142G0707, PGR031G1216, PGR031G0007, PGR142G1158, PGR142G1756, PGR111G0074, PGR042G0750, PGR119G1812, PGR031G0696, PGR083G1798, PGR044G2700, PGR119G1215, PGR042G1122, PGR111G0003, PGR004G1273, PGR042G1696, PGR028G0017, PGR042G2447, PGR044G1475, PGR111G0084,
PGR004G1245, PGR044G0034, PGR031G1810, PGR142G4039, PGR142G0313, PGR119G1972, PGR142G2513, PGR142G2293, PGR142G4144, PGR083G1274, PGR111G0112, PGR044G1280, PGR031G3561, PGR142G2466, PGR142G0173, PGR044G0108, PGR031G1164, PGR111G0007, PGR142G0249, PGR083G2579, PGR044G1699, PGR119G0770, PGR111G0034, PGR111G0009, PGR102G1158,
PGR111G0120, PGR031G0120, PGR004G1045, PGR111G0094, PGR004G0737, PGR083G2278, PGR004G1068, PGR119G2313, PGR044G0737, PGR119G2533, PGR031G1011, PGR031G2217, PGR119G2098, PGR044G1532, PGR111G0124, PGR119G0889, PGR031G3837, PGR031G1129, PGR083G1112, PGR111G0035, PGR102G0579, PGR142G2683, PGR042G1315, PGR042G0357, PGR004G1211,
PGR028G0006, PGR142G2067, PGR111G0050, PGR102G2971, PGR142G2495, PGR102G0312, PGR073G0004, PGR111G0010, PGR102G0269, PGR111G0018, PGR042G1412, PGR031G2824, PGR004G2009, PGR142G2888, PGR042G3107, PGR142G3122, PGR111G0016, PGR102G3355, PGR083G2021, PGR031G1856, PGR083G0398, PGR142G0549, PGR102G0560, PGR083G1152, PGR042G2789,
PGR004G2547, PGR044G0255, PGR044G2646, PGR142G0430, PGR111G0011, PGR119G1218, PGR102G1698, PGR142G0049, PGR111G0083, PGR073G0006

MapMan bin: Protein biosynthesis
Identifier: 17
Child terms with annotated genes: Protein biosynthesis > ribosome biogenesis (304); Protein biosynthesis > aminoacyl-tRNA synthetase activities (54); Protein biosynthesis > mRNA quality control (27); Protein biosynthesis > translation initiation (57); Protein biosynthesis > translation elongation (29); Protein biosynthesis > translation termination (1); Protein biosynthesis > organelle machinery (160)
